Molybdopterin biosynthesis in Methylomusa anaerophila

Class: Cofactor biosynthesis. Proteins placed by automatic annotation (unreviewed entries).

Member: molybdopterin molybdotransferase (EC 2.10.1.1). Genes: moeA (MAMMFC1_00420, A0A348AFD8), MAMMFC1_00421 (A0A348AFD9)
  adenylyl-molybdopterin + molybdate = Mo-molybdopterin + AMP + H(+) [RHEA:35047]
Member: GTP 3',8-cyclase (EC 4.1.99.22). Genes: moaA_2 (MAMMFC1_03364, A0A348ANM1)
  GTP + AH2 + S-adenosyl-L-methionine = (8S)-3',8-cyclo-7,8-dihydroguanosine 5'-triphosphate + 5'-deoxyadenosine + L-methionine + A + H(+) [RHEA:49576]
Member: cyclic pyranopterin monophosphate synthase (EC 4.6.1.17). Genes: moaC (MAMMFC1_03365, A0A348ANM2)
  (8S)-3',8-cyclo-7,8-dihydroguanosine 5'-triphosphate = cyclic pyranopterin phosphate + diphosphate [RHEA:49580]
Other members. Genes: mog (MAMMFC1_03367, A0A348ANM4)
